AGORA2 Bifidobacterium stercoris ERR1204054: Vitamin B12 metabolism
Organism: Bifidobacterium stercoris ERR1204054
10 reactions.

1. Cobinamide adenyltransferase, EC 2.5.1.17
   ATP + Cobinamide + H+ <=> Adenosyl cobinamide + triphosphate(5-)  (cytosol)

2. Adenosyl cobinamide kinase, EC 2.7.1.156
   Adenosyl cobinamide + ATP => Adenosyl cobinamide phosphate + ADP + H+  (cytosol)

3. Adenosyl cobinamide phosphate guanyltransferase, EC 2.7.1.156
   Adenosyl cobinamide phosphate + GTP + H+ => Adenosine-GDP-cobinamide + Diphosphate  (cytosol)

4. Adenosylcobalamin 5-phosphate synthase, EC 3.1.3.73
   Adenosine-GDP-cobinamide + N1-(alpha-D-ribosyl)-5,6-dimethylbenzimidazole => Adenosylcobalamin + GMP + H+  (cytosol)

5. Oxygen Independent coproporphyrinogen-III oxidase, EC 1.3.99.22
   2 S-Adenosyl-L-methionine + Coproporphyrinogen III => 2 CO2 + 2 5-Deoxyadenosine + 2 L-methionine + Protoporphyrinogen IX  (cytosol)

6. protoporphyrinogen oxidase (anaerobic), EC 1.3.3.4
   3 Fumarate + Protoporphyrinogen IX => Protoporphyrin + 3 Succinate  (cytosol)

7. alpha-ribazole 5-phosphate phosphatase, EC 3.1.3.-
   N1-(5-Phospho-alpha-D-ribosyl)-5,6-dimethylbenzimidazole + H2O => phosphate + N1-(alpha-D-ribosyl)-5,6-dimethylbenzimidazole  (cytosol)

8. uroporphyrinogen methyltransferase, EC 2.1.1.107
   2 S-Adenosyl-L-methionine + Uroporphyrinogen III => 2 S-Adenosyl-L-homocysteine + dihydrosirohydrochlorin + H+  (cytosol)

9. sirohydrochlorin dehydrogenase (NAD), EC 1.3.1.76, 2.1.1.107
   dihydrosirohydrochlorin + NAD+ => H+ + NADH + sirohydrochlorin  (cytosol)

10. sirohydrochlorin ferrochelatase, EC 2.1.1.107, 1.3.1.76, 4.99.1.4
   Fe2+ + sirohydrochlorin => 3 H+ + Siroheme  (cytosol)